Organism: Rattus norvegicus (translated from human by orthology)

Regulation collected from pathway and interaction resources:
1. Foxp3 regulates transcription of [this gene product] [HTRIdb; PMID 20554955]
2. Binding partners, no direction known: Psme3 [HPRD, HuRI, SPIKE; PMID 16189514]

Target: Wdr25
Identifier: B2RYB0